# Vitamin B6 metabolism - Stygiolobus azoricus
KEGG pathway sazo00750
Organism: Stygiolobus azoricus (Prokaryotes > Archaea > Thermoproteota > Stygiolobus)
Genes are placed on KEGG's reference pathway by orthology. The organism may not use every step.
Class: Metabolism > Metabolism of cofactors and vitamins

Reactions
* D-Ribose 5-phosphate + D-Glyceraldehyde 3-phosphate + L-Glutamine => Pyridoxal phosphate. D-Ribose 5-phosphate + D-Glyceraldehyde 3-phosphate + L-Glutamine <=> Pyridoxal phosphate + L-Glutamate + 3 H2O + Orthophosphate (R10089, EC 4.3.3.6). Catalysed by pyridoxal 5'-phosphate synthase pdxS subunit: pdxS (D1868_05150); pyridoxal 5'-phosphate synthase pdxT subunit: pdxT (D1868_05155).
* O-Phospho-4-hydroxy-L-threonine => 4-Hydroxy-L-threonine. O-Phospho-4-hydroxy-L-threonine + H2O <=> 4-Hydroxy-L-threonine + Orthophosphate (R05086, EC 4.2.3.1). Catalysed by threonine synthase: D1868_04525, D1868_10600.

Modules complete in this genome
* Pyridoxal phosphate biosynthesis, R5P + glyceraldehyde-3P + glutamine => pyridoxal-P (M00916)
